Fe-Mo cofactor biosynthesis in Pontiella desulfatans

Class: Cofactor biosynthesis. Proteins placed by automatic annotation (unreviewed entries).

Other members. Genes: nifD_2 (PDESU_04623, A0A6C2U887), nifB (PDESU_04621, A0A6C2U948)
